A KEGG organism pathway
Organism: Actinomyces viscosus (Prokaryotes > Bacteria > Actinomycetota > Actinomyces)
The steps and any description are KEGG's general ones. This genome's genes are matched to them by orthology.

## Reactions
  L-Selenocysteine => L-Alanine + Hydrogen selenide. L-Selenocysteine + Reduced acceptor <=> Hydrogen selenide + L-Alanine + Acceptor (R03599, EC 4.4.1.16). Catalysed by cysteine desulfurase / selenocysteine lyase: csd (NCTC10951_00970).
  Selenate => Adenylyl selenate. ATP + Selenate <=> Diphosphate + Adenylyl selenate (R04929, EC 2.7.7.4). Catalysed by sulfate adenylyltransferase subunit 1: cysNC (NCTC10951_01216); sulfate adenylyltransferase subunit 2: cysD (NCTC10951_01215).
  L-Selenocysteine => L-Selenocystathionine. O-Phosphorylhomoserine + L-Selenocysteine <=> L-Selenocystathionine + Orthophosphate (R04944, EC 2.5.1.48). Catalysed by cystathionine gamma-synthase: metI (NCTC10951_02179).
  L-Selenocystathionine => Selenohomocysteine. L-Selenocystathionine + H2O <=> Selenohomocysteine + Ammonia + Pyruvate (R04941, EC 4.4.1.13). Catalysed by cysteine-S-conjugate beta-lyase: patB_2 (NCTC10951_02178), patB_1 (NCTC10951_00337).
  Selenohomocysteine => L-Selenomethionine. Selenohomocysteine + 5-Methyltetrahydropteroyltri-L-glutamate <=> L-Selenomethionine + Tetrahydropteroyltri-L-glutamate (R09365, EC 2.1.1.14). Catalysed by 5-methyltetrahydropteroyltriglutamate--homocysteine methyltransferase: metE (NCTC10951_01063).
  L-Selenomethionine => Selenomethionyl-tRNA(Met). ATP + L-Selenomethionine + tRNA(Met) <=> AMP + Diphosphate + Selenomethionyl-tRNA(Met) (R04773, EC 6.1.1.10). Catalysed by methionyl-tRNA synthetase: metG (NCTC10951_02613).
  L-Selenocysteine => L-Selenocystathionine. O-Succinyl-L-homoserine + L-Selenocysteine <=> L-Selenocystathionine + Succinate (R04946, EC 2.5.1.48). Catalysed by cystathionine gamma-synthase: metI.
  Selenite => Hydrogen selenide. Hydrogen selenide + 3 NADP+ + 3 H2O <=> Selenite + 3 NADPH + 5 H+ (R03596, EC 1.8.1.9). Catalysed by thioredoxin reductase (NADPH): trxB (NCTC10951_02307).
  Methylselenic acid => Methaneselenol. 2 NADPH + 2 H+ + Methylselenic acid <=> 2 NADP+ + 2 H2O + Methaneselenol (R09372, EC 1.8.1.9). Catalysed by thioredoxin reductase (NADPH): trxB.

The pathway described above: Selenocompound metabolism - Actinomyces viscosus
KEGG pathway avc00450
Class: Metabolism > Metabolism of other amino acids
